DNA replication in Providencia burhodogranariea DSM 19968

Class: Genetic information processing. Proteins placed by automatic annotation (unreviewed entries).

Member: ribonucleoside-diphosphate reductase (EC 1.17.4.1). Genes: OOA_10706 (K8WND3), OOA_03524 (K8WTL2), OOA_10711 (K8WVQ5)
  a 2'-deoxyribonucleoside 5'-diphosphate + [thioredoxin]-disulfide + H2O = a ribonucleoside 5'-diphosphate + [thioredoxin]-dithiol [RHEA:23252]
Other members. Genes: nrdB (OOA_03519, K8X2M0)
